Organism: Sphingobacterium lactis DSM 22361, genome GCF_011046555.1 (Bacteroidota); 2 of 6 orthologous groups of one pathway present.

- PckA, Phosphoenolpyruvate carboxykinase, ATP-dependent (COG1866; EC 4.1.1.49): G6N79_RS13505 (WP_103905230.1, 524 aa)
  oxaloacetate + ATP = phosphoenolpyruvate + ADP + CO2
- Fbp, Fructose-1,6-bisphosphatase (COG0158; EC 3.1.3.11): G6N79_RS13500 (WP_103905231.1, 341 aa)
  beta-D-fructose 1,6-bisphosphate + H2O = beta-D-fructose 6-phosphate + phosphate
Not found in this genome: PpsA (COG0574), PckG (COG1274), FbpC (COG3855), SuhB (COG0483)

Pathway or system: Gluconeogenesis.
